Organism: Rhodanobacter denitrificans. Proteins placed by automatic annotation (unreviewed entries).

Member: dTDP-4-dehydrorhamnose 3,5-epimerase (EC 5.1.3.13). Genes: R2APBS1_0572 (M4NIV2), rfbC (DEO45_02230, A0A368KHW8)
  dTDP-4-dehydro-6-deoxy-alpha-D-glucose = dTDP-4-dehydro-beta-L-rhamnose [RHEA:16969]
Member: dTDP-4-dehydrorhamnose reductase (EC 1.1.1.133). Genes: R2APBS1_0571 (M4NAX3), rfbD (DEO45_02235, A0A368KHY5)
  dTDP-beta-L-rhamnose + NADP(+) = dTDP-4-dehydro-beta-L-rhamnose + NADPH + H(+) [RHEA:21796]

Pathway: dTDP-L-rhamnose biosynthesis (carbohydrate biosynthesis) in Rhodanobacter denitrificans.
